# Protein modification > phosphorylation > TKL protein kinase superfamily > URK kinase families > protein kinase (URK-1)

Organism: Durio zibethinus
Source: MapMan bin assignment (PLAZA 5.0)

Genes assigned to this bin (4):
Duzib052G0612, Duzib132G0151, Duzib168G1185, Duzib170G0385

Identifier: 18.4.1.29.1
Parent bin: Protein modification > phosphorylation > TKL protein kinase superfamily > URK kinase families
